One subsystem of EMBL GEMs Aeromonas schubertii WL1483, a genome-scale metabolic model of Aeromonas schubertii WL1483: 78 reactions and 91 genes.
The model file names no subsystems; reactions are grouped by the subsystem or pathway that their identifiers have in BiGG, VMH, KEGG or MetaCyc, so a group may be only a fragment of its pathway.

1. 2  hydroxymethyl phenol transport inout via proton symport
   H+ [extracellular space] + 2 Hydroxymethyl phenol [extracellular space] ⇌ H+ [cytosol] + 2 Hydroxymethyl phenol [cytosol]

2. 2 Phosphoglycolate transport inout via proton symport
   H+ [extracellular space] + 2-Phosphoglycolate [extracellular space] ⇌ 2-Phosphoglycolate [cytosol] + H+ [cytosol]

3. 3  AMP transport inout via proton symport
   3'-AMP [extracellular space] + H+ [extracellular space] ⇌ H+ [cytosol] + 3'-AMP [cytosol]

4. 3  CMP transport in via proton symport
   3'-cmp [extracellular space] + H+ [extracellular space] ⇌ H+ [cytosol] + 3'-cmp [cytosol]

5. Guanosine 3  phsophate transport inout via proton symport
   3'-GMP [extracellular space] + H+ [extracellular space] ⇌ H+ [cytosol] + 3'-GMP [cytosol]

6. 3  UMP transport in via proton symport
   3'-UMP [extracellular space] + H+ [extracellular space] ⇌ H+ [cytosol] + 3'-UMP [cytosol]

7. N-Acetyl-D-glucosamine transport via PEP:Pyr PTS
   Phosphoenolpyruvate [cytosol] + N-Acetyl-D-glucosamine [extracellular space] → N-Acetyl-D-glucosamine 6-phosphate [cytosol] + Pyruvate [cytosol]
   Genes: (WP_005338266.1 and WP_050666047.1 and WP_082634936.1) or (WP_005338266.1 and WP_050666047.1 and WP_050666898.1 and WP_060584509.1)

8. Adenosine transport in via proton symport
   Adenosine [extracellular space] + H+ [extracellular space] → Adenosine [cytosol] + H+ [cytosol]
   Genes: WP_050667709.1 or WP_060587852.1

9. L-alanine transport via ABC system
   ATP [cytosol] + H2O [cytosol] + L-Alanine [extracellular space] → ADP [cytosol] + L-Alanine [cytosol] + H+ [cytosol] + Phosphate [cytosol]
   Genes: WP_050665635.1 and WP_050665636.1 and WP_060583306.1 and WP_060583308.1 and WP_060583310.1

10. L-arabinose transport via proton symport
   L-Arabinose [extracellular space] + H+ [extracellular space] ⇌ L-Arabinose [cytosol] + H+ [cytosol]

11. L aspartate reversible transport via proton symport
   L-Aspartate [extracellular space] + H+ [extracellular space] ⇌ L-Aspartate [cytosol] + H+ [cytosol]
   Genes: WP_060585056.1

12. Cadminum transport out via antiport
   Cadmium [cytosol] + H+ [extracellular space] + Potassium [extracellular space] → H+ [cytosol] + Potassium [cytosol] + Cadmium [extracellular space]
   Genes: WP_060583678.1

13. Cellobiose transport via PEP:Pyr PTS
   Phosphoenolpyruvate [cytosol] + Cellobiose [extracellular space] → Pyruvate [periplasm] + 6pgg c [cytosol]

14. Citrate transport in via Ni complex
   Citrate [extracellular space] + H+ [extracellular space] + Nickel [extracellular space] → Citrate [cytosol] + H+ [cytosol] + Nickel [cytosol]

15. L-carnitine transport via ABC system
   ATP [cytosol] + H2O [cytosol] + L-Carnitine [extracellular space] → ADP [cytosol] + L-Carnitine [cytosol] + H+ [cytosol] + Phosphate [cytosol]

16. Cytosine transport in via proton symport
   Cytosine [extracellular space] + H+ [extracellular space] → Cytosine [cytosol] + H+ [cytosol]
   Genes: WP_060588038.1

17. Cytidine transport in via proton symport
   Cytidine [extracellular space] + H+ [extracellular space] → Cytidine [cytosol] + H+ [cytosol]
   Genes: WP_050667709.1 or WP_060587852.1

18. D-alanine transport via proton symport
   D-Alanine [extracellular space] + H+ [extracellular space] ⇌ D-Alanine [cytosol] + H+ [cytosol]
   Genes: WP_060584142.1 or WP_060586857.1

19. Iron (II) transport via ABC system
   ATP [cytosol] + H2O [cytosol] + Fe2+ [extracellular space] → ADP [cytosol] + Fe2+ [cytosol] + H+ [cytosol] + Phosphate [cytosol]
   Genes: WP_060585937.1

20. Iron  III  dicitrate transport via ABC system
   ATP [cytosol] + H2O [cytosol] + 2 Citrate [extracellular space] + Fe3+ [extracellular space] → ADP [cytosol] + 2 Citrate [cytosol] + Fe3+ [cytosol] + H+ [cytosol] + Phosphate [cytosol]
   Genes: WP_060586595.1

21. D-fructose transport via PEP:Pyr PTS
   Phosphoenolpyruvate [cytosol] + D-Fructose [extracellular space] → D-Fructose 1-phosphate [cytosol] + Pyruvate [cytosol]
   Genes: WP_060584480.1 or WP_060587280.1 or (WP_060583713.1 and WP_060585974.1) or (WP_005338266.1 and WP_050666047.1 and WP_060585970.1 and WP_060585974.1)

22. Fumarate reversible transport via symport
   Fumarate [extracellular space] + H+ [extracellular space] ⇌ Fumarate [cytosol] + H+ [cytosol]
   Genes: WP_060585056.1

23. Glucose-6-phosphate transport via phosphate antiport
   2 Phosphate [cytosol] + D-Glucose 6-phosphate [extracellular space] → D-Glucose 6-phosphate [cytosol] + 2 Phosphate [extracellular space]
   Genes: WP_060584883.1

24. D-galactose transport via ABC system, EC 3.6.3.17
   ATP [cytosol] + H2O [cytosol] + D-Galactose [extracellular space] → ADP [cytosol] + D-Galactose [cytosol] + H+ [cytosol] + Phosphate [cytosol]
   Genes: WP_050666417.1 and WP_060583508.1 and WP_082634736.1

25. D-gluconate transport via proton symport, reversible
   D-Gluconate [extracellular space] + H+ [extracellular space] ⇌ D-Gluconate [cytosol] + H+ [cytosol]
   Genes: WP_060587758.1

26. D-glucose transport via PEP:Pyr PTS
   Phosphoenolpyruvate [cytosol] + D-Glucose [extracellular space] → D-Glucose 6-phosphate [cytosol] + Pyruvate [cytosol]
   Genes: (WP_005338266.1 and WP_050666047.1 and WP_050666898.1 and WP_060584509.1) or (WP_005338266.1 and WP_050666047.1 and WP_060584509.1 and WP_060585671.1)

27. L glutamate transport via proton symport  reversible
   L-Glutamate [extracellular space] + H+ [extracellular space] ⇌ L-Glutamate [cytosol] + H+ [cytosol]
   Genes: WP_060585056.1

28. Na+/glutamate symport
   L-Glutamate [extracellular space] + Sodium [extracellular space] → L-Glutamate [cytosol] + Sodium [cytosol]
   Genes: WP_060585056.1 or WP_060587149.1 or WP_060587390.1

29. Glycerol 3 phosphate transport in via proton symport
   Glycerol 3-phosphate [extracellular space] + H+ [extracellular space] → Glycerol 3-phosphate [cytosol] + H+ [cytosol]
   Genes: WP_060586667.1

30. Glycine betaine transport via proton symport, reversible
   Glycine betaine [extracellular space] + H+ [extracellular space] ⇌ Glycine betaine [cytosol] + H+ [cytosol]
   Genes: WP_060583930.1

31. Glycerol-3-phosphate : phosphate antiporter
   Phosphate [cytosol] + Glycerol 3-phosphate [extracellular space] → Glycerol 3-phosphate [cytosol] + Phosphate [extracellular space]
   Genes: WP_050665848.1 or WP_060586667.1

32. Hexadecanoate transport via proton symport
   H+ [extracellular space] + Hexadecanoate (n-C16:0) [extracellular space] → H+ [cytosol] + Hexadecanoate (n-C16:0) [cytosol]
   Genes: WP_060586276.1

33. Hexadecanoate transport via proton symport
   H+ [periplasm] + Hexadecanoate (n-C16:0) [periplasm] → H+ [cytosol] + Hexadecanoate (n-C16:0) [cytosol]
   Genes: WP_060586276.1

34. Mercury transport
   Hg2+ [extracellular space] ⇌ Hg2+ [cytosol]

35. L histidine reversible transport via proton symport
   H+ [extracellular space] + L-Histidine [extracellular space] ⇌ H+ [cytosol] + L-Histidine [cytosol]
   Genes: WP_060585898.1

36. Hydroquinone transport inout via proton symport
   H+ [extracellular space] + Hydroquinone [extracellular space] ⇌ H+ [cytosol] + Hydroquinone [cytosol]

37. L-isoleucine transport via ABC system
   ATP [cytosol] + H2O [cytosol] + L-Isoleucine [extracellular space] → ADP [cytosol] + H+ [cytosol] + L-Isoleucine [cytosol] + Phosphate [cytosol]
   Genes: WP_050665635.1 and WP_050665636.1 and WP_060583306.1 and WP_060583308.1 and WP_060583310.1

38. Potassium transport via uniport (facilitated diffusion)
   Potassium [extracellular space] → Potassium [cytosol]
   Genes: WP_050666303.1

39. L-leucine transport via ABC system
   ATP [cytosol] + H2O [cytosol] + L-Leucine [extracellular space] → ADP [cytosol] + H+ [cytosol] + L-Leucine [cytosol] + Phosphate [cytosol]
   Genes: WP_050665635.1 and WP_050665636.1 and WP_060583306.1 and WP_060583308.1 and WP_060583310.1

40. L lysine transport out via proton antiport reversible
   L-Lysine [cytosol] + H+ [extracellular space] → H+ [cytosol] + L-Lysine [extracellular space]
   Genes: WP_060584780.1

41. Malate HNa lactate antiporter
   L-Lactate [cytosol] + Sodium [cytosol] + 2 H+ [extracellular space] + L-Malate [extracellular space] → 2 H+ [cytosol] + L-Malate [cytosol] + L-Lactate [extracellular space] + Sodium [extracellular space]
   Genes: WP_060587413.1

42. L malate reversible transport via proton symport
   H+ [extracellular space] + L-Malate [extracellular space] ⇌ H+ [cytosol] + L-Malate [cytosol]
   Genes: WP_060585056.1

43. Namalate symporter
   L-Malate [extracellular space] + Sodium [extracellular space] → L-Malate [cytosol] + Sodium [cytosol]
   Genes: WP_060584419.1

44. Maltose transport via ABC system, EC 3.6.3.19
   ATP [cytosol] + H2O [cytosol] + Maltose [extracellular space] → ADP [cytosol] + H+ [cytosol] + Maltose [cytosol] + Phosphate [cytosol]
   Genes: WP_050665037.1 and WP_050665038.1 and WP_060584701.1 and WP_060584702.1 and WP_060586948.1

45. Maltohexaose transport via ABC system
   ATP [cytosol] + H2O [cytosol] + Maltohexaose [extracellular space] → ADP [cytosol] + H+ [cytosol] + Maltohexaose [cytosol] + Phosphate [cytosol]
   Genes: WP_050665037.1 and WP_050665038.1 and WP_060584701.1 and WP_060584702.1 and WP_060586948.1

46. Maltotriose transport via ABC system, EC 3.6.3
   ATP [cytosol] + H2O [cytosol] + Maltotriose [extracellular space] → ADP [cytosol] + H+ [cytosol] + Maltotriose [cytosol] + Phosphate [cytosol]
   Genes: WP_050665037.1 and WP_050665038.1 and WP_060584701.1 and WP_060584702.1 and WP_060586948.1

47. D-mannose transport via PEP:Pyr PTS
   Phosphoenolpyruvate [cytosol] + D-Mannose [extracellular space] → D-Mannose 6-phosphate [cytosol] + Pyruvate [cytosol]
   Genes: WP_060584480.1

48. L-methionine transport via ABC system
   ATP [cytosol] + H2O [cytosol] + L-Methionine [extracellular space] → ADP [cytosol] + H+ [cytosol] + L-Methionine [cytosol] + Phosphate [cytosol]
   Genes: WP_050665173.1 and WP_060584391.1 and WP_060584393.1

49. Magnesium transport in/out via permease (no H+)
   Magnesium [extracellular space] → Magnesium [cytosol]
   Genes: WP_060585466.1 or WP_060587842.1

50. NADH: quinone oxidoreductas, NQR-type
   4 H+ [cytosol] + Sodium [cytosol] + NADH [cytosol] + Ubiquinone-8 [cytosol] → NAD+ [cytosol] + Ubiquinol-8 [cytosol] + 3 H+ [periplasm] + Sodium [periplasm]
   Genes: WP_050665805.1 and WP_050665808.1 and WP_060584601.1 and WP_060584603.1 and WP_060584605.1 and WP_060584608.1

51. Sodium proton antiporter (H:NA is 2)
   Sodium [cytosol] + 2 H+ [extracellular space] → 2 H+ [cytosol] + Sodium [extracellular space]
   Genes: WP_060588055.1

52. Nitrite transport in via proton symport, reversible
   H+ [extracellular space] + Nitrite [extracellular space] ⇌ H+ [cytosol] + Nitrite [cytosol]
   Genes: WP_050668067.1

53. Octadecanoate transport via proton symport
   H+ [extracellular space] + Octadecanoate (n-C18:0) [extracellular space] → H+ [cytosol] + Octadecanoate (n-C18:0) [cytosol]
   Genes: WP_060586276.1

54. Octadecanoate transport via proton symport
   H+ [periplasm] + Octadecanoate (n-C18:0) [periplasm] → H+ [cytosol] + Octadecanoate (n-C18:0) [cytosol]
   Genes: WP_060585026.1

55. Octadecenoate transport via proton symport
   H+ [periplasm] + Octadecenoate (n-C18:1) [periplasm] → H+ [cytosol] + Octadecenoate (n-C18:1) [cytosol]
   Genes: WP_060585026.1

56. L phenylalanine reversible transport via proton symport
   H+ [extracellular space] + L-Phenylalanine [extracellular space] ⇌ H+ [cytosol] + L-Phenylalanine [cytosol]
   Genes: WP_060585898.1

57. Putrescine transport via ABC system, EC 3.6.3.31
   ATP [cytosol] + H2O [cytosol] + Putrescine [extracellular space] → ADP [cytosol] + H+ [cytosol] + Phosphate [cytosol] + Putrescine [cytosol]
   Genes: (WP_060584273.1 and WP_060584275.1 and WP_060584278.1 and WP_060584280.1) or (WP_060586389.1 and WP_060586391.1 and WP_060586393.1 and WP_060586395.1)

58. D-ribose transport via ABC system, EC 3.6.3.17
   ATP [cytosol] + H2O [cytosol] + D-Ribose [extracellular space] → ADP [cytosol] + H+ [cytosol] + Phosphate [cytosol] + D-Ribose [cytosol]
   Genes: WP_050664944.1 and WP_060586244.1 and WP_060586246.1 and WP_060586248.1

59. Ferredoxin:NAD oxidoreductase ( 2 protons traslocation)
   3 H+ [cytosol] + NAD+ [cytosol] + Ferredoxin (reduced form 4:2) [cytosol] → NADH [cytosol] + 2 H+ [extracellular space] + Ferredoxin (oxidized form 4:2) [cytosol]
   Genes: WP_050665509.1 and WP_050665513.1 and WP_060586545.1 and WP_060586551.1 and WP_082634831.1 and WP_082634832.1

60. L serine reversible transport via proton symport
   H+ [extracellular space] + L-Serine [extracellular space] ⇌ H+ [cytosol] + L-Serine [cytosol]
   Genes: WP_060586923.1

61. Spermidine transport via ABC system, EC 3.6.3.31
   ATP [cytosol] + H2O [cytosol] + Spermidine [extracellular space] → ADP [cytosol] + H+ [cytosol] + Phosphate [cytosol] + Spermidine [cytosol]
   Genes: (WP_060584273.1 and WP_060584275.1 and WP_060584278.1 and WP_060584280.1) or (WP_060586389.1 and WP_060586391.1 and WP_060586393.1 and WP_060586395.1)

62. Sulfur diffusion
   Sulfur [extracellular space] ⇌ Sulfur [cytosol]
   Genes: none (spontaneous)

63. Succinate efflux via proton symport
   H+ [cytosol] + Succinate [cytosol] → H+ [extracellular space] + Succinate [extracellular space]
   Genes: WP_060586047.1

64. Thiamine transport via ABC system
   ATP [cytosol] + H2O [cytosol] + Thiamin [extracellular space] → ADP [cytosol] + H+ [cytosol] + Phosphate [cytosol] + Thiamin [cytosol]
   Genes: WP_060587661.1 and WP_060587663.1 and WP_082634947.1

65. Thymidine transport in via proton symport
   H+ [extracellular space] + Thymidine [extracellular space] → H+ [cytosol] + Thymidine [cytosol]
   Genes: WP_050667709.1 or WP_060587852.1

66. Trehalose transport via PEP:Pyr PTS, EC 2.7.1.69
   Phosphoenolpyruvate [cytosol] + Trehalose [extracellular space] → Pyruvate [cytosol] + Alpha,alpha'-Trehalose 6-phosphate [cytosol]
   Genes: WP_005338266.1 and WP_050666047.1 and WP_060584250.1 and WP_060584509.1

67. L tryptophan reversible transport via proton symport
   H+ [extracellular space] + L-Tryptophan [extracellular space] ⇌ H+ [cytosol] + L-Tryptophan [cytosol]
   Genes: WP_060583324.1 or WP_060585898.1

68. Tetradecanoate transport via proton symport
   H+ [extracellular space] + Tetradecanoate (n-C14:0) [extracellular space] → H+ [cytosol] + Tetradecanoate (n-C14:0) [cytosol]
   Genes: WP_060586276.1

69. L tyrosine reversible transport via proton symport
   H+ [extracellular space] + L-Tyrosine [extracellular space] ⇌ H+ [cytosol] + L-Tyrosine [cytosol]
   Genes: WP_060585898.1 or WP_060585963.1

70. Uracil transport in via proton symport
   H+ [extracellular space] + Uracil [extracellular space] → H+ [cytosol] + Uracil [cytosol]
   Genes: WP_060585321.1

71. Urate permease
   H+ [extracellular space] + Urate [extracellular space] ⇌ H+ [cytosol] + Urate [cytosol]
   Genes: WP_050666706.1

72. L-valine transport via ABC system
   ATP [cytosol] + H2O [cytosol] + L-Valine [extracellular space] → ADP [cytosol] + H+ [cytosol] + Phosphate [cytosol] + L-Valine [cytosol]
   Genes: WP_050665635.1 and WP_050665636.1 and WP_060583306.1 and WP_060583308.1 and WP_060583310.1

73. Xanthine transport in via proton symport
   H+ [extracellular space] + Xanthine [extracellular space] → H+ [cytosol] + Xanthine [cytosol]
   Genes: WP_050666706.1 or WP_060587607.1

74. Zinc transport out via antiport
   Zinc [cytosol] + H+ [extracellular space] + Potassium [extracellular space] → H+ [cytosol] + Potassium [cytosol] + Zinc [extracellular space]
   Genes: WP_060583678.1

75. Copper transport via ABC system, EC 3.6.3.4
   ATP [cytosol] + H2O [cytosol] + Cu2+ [extracellular space] → ADP [cytosol] + Cu2+ [cytosol] + H+ [cytosol] + Phosphate [cytosol]

76. Copper export via ATPase, EC 3.6.3.4
   ATP [cytosol] + Cu2+ [cytosol] + H2O [cytosol] → ADP [cytosol] + H+ [cytosol] + Phosphate [cytosol] + Cu2+ [extracellular space]
   Genes: WP_060587917.1

77. Formate transport in via proton symport
   Formate [extracellular space] + H+ [extracellular space] → Formate [cytosol] + H+ [cytosol]
   Genes: WP_060588281.1

78. Formate transport via diffusion
   Formate [cytosol] → Formate [extracellular space]
   Genes: WP_060588281.1

Genes: WP_005338266.1, WP_050666047.1, WP_082634936.1, WP_050666898.1, WP_060584509.1, WP_050667709.1, WP_060587852.1, WP_050665635.1, WP_050665636.1, WP_060583306.1, WP_060583308.1, WP_060583310.1, WP_060585056.1, WP_060583678.1, WP_060588038.1, WP_060587917.1, WP_060584142.1, WP_060586857.1, WP_060585937.1, WP_060586595.1, WP_060588281.1, WP_060584480.1, WP_060587280.1, WP_060583713.1, WP_060585974.1, WP_060585970.1, WP_060584883.1, WP_050666417.1, WP_060583508.1, WP_082634736.1, WP_060587758.1, WP_060585671.1, WP_060587149.1, WP_060587390.1, WP_060586667.1, WP_060583930.1, WP_050665848.1, WP_060586276.1, WP_060585898.1, WP_050666303.1, WP_060584780.1, WP_060587413.1, WP_060584419.1, WP_050665037.1, WP_050665038.1, WP_060584701.1, WP_060584702.1, WP_060586948.1, WP_050665173.1, WP_060584391.1, WP_060584393.1, WP_060585466.1, WP_060587842.1, WP_050665805.1, WP_050665808.1, WP_060584601.1, WP_060584603.1, WP_060584605.1, WP_060584608.1, WP_060588055.1, WP_050668067.1, WP_060585026.1, WP_060584273.1, WP_060584275.1, WP_060584278.1, WP_060584280.1, WP_060586389.1, WP_060586391.1, WP_060586393.1, WP_060586395.1, WP_050664944.1, WP_060586244.1, WP_060586246.1, WP_060586248.1, WP_050665509.1, WP_050665513.1, WP_060586545.1, WP_060586551.1, WP_082634831.1, WP_082634832.1, WP_060586923.1, WP_060586047.1, WP_060587661.1, WP_060587663.1, WP_082634947.1, WP_060584250.1, WP_060583324.1, WP_060585963.1, WP_060585321.1, WP_050666706.1, WP_060587607.1

Subsystem: Transport